Glutathione metabolism in Chryseobacterium soldanellicola

Class: Sulfur metabolism. Proteins placed by automatic annotation (unreviewed entries).

Member: glutathione gamma-glutamate hydrolase (EC 3.4.19.13); gamma-glutamyltransferase (EC 2.3.2.2). Genes: SAMN05421664_0215 (A0A1H0XS82)
  glutathione + H2O = L-cysteinylglycine + L-glutamate [RHEA:28807]
  an S-substituted glutathione + H2O = an S-substituted L-cysteinylglycine + L-glutamate [RHEA:59468]
  an N-terminal (5-L-glutamyl)-[peptide] + an alpha-amino acid = 5-L-glutamyl amino acid + an N-terminal L-alpha-aminoacyl-[peptide] [RHEA:23904]
